# Protein homeostasis > protein quality control > ER Quality Control (ERQC) machinery > BiP chaperone system > nucleotide exchange factor (Sil1)

Organism: Lupinus albus
Source: MapMan bin assignment (PLAZA 5.0)

Genes assigned to this bin (1):
- Lalb_Chr12g0202061

Identifier: 19.1.1.2.6
Parent bin: Protein homeostasis > protein quality control > ER Quality Control (ERQC) machinery > BiP chaperone system
